6-hydroxymethyl-dihydropterin diphosphate biosynthesis III (Chlamydia) in Ectocarpus crouaniorum
Subsystem of 16bestgem Ectocarpus crouaniorum 2c MALE, a genome-scale metabolic model of Ectocarpus crouaniorum. It holds 3 reactions and 7 genes.

1. GTP 7,8-8,9-dihydrolase (pyrophosphate-forming)
   4 H2O + GTP -> 3 H+ + 2 phosphate + 2,5-diamino-6-(5-phospho-D-ribosylamino)pyrimidin-4(3H)-one + formate  (cytosol)
   Genes: (E_crouaniorum_2c_M_contig2_5416_1) or (E_crouaniorum_2c_M_contig11_1488_1) or (E_crouaniorum_2c_M_contig23_6784_1) or (E_crouaniorum_2c_M_contig16_3515_1) or (E_crouaniorum_2c_M_contig36_11007_1) or (E_crouaniorum_2c_M_contig44_12959_1)

2. 2-Amino-4-hydroxy-6-(D-erythro-1,2,3-trihydroxypropyl)-7,8-
   D-erythro-7,8-dihydroneopterin -> glycolaldehyde + 6-(hydroxymethyl)-7,8-dihydropterin  (cytosol)
   Genes: E_crouaniorum_2c_M_contig1_28_1

3. ATP:2-amino-4-hydroxy-6-hydroxymethyl-7,8-dihydropteridine
   6-(hydroxymethyl)-7,8-dihydropterin + ATP -> H+ + (7,8-dihydropterin-6-yl)methyl diphosphate + AMP  (cytosol)
   Genes: E_crouaniorum_2c_M_contig1_28_1

Genes: E_crouaniorum_2c_M_contig2_5416_1, E_crouaniorum_2c_M_contig11_1488_1, E_crouaniorum_2c_M_contig23_6784_1, E_crouaniorum_2c_M_contig16_3515_1, E_crouaniorum_2c_M_contig36_11007_1, E_crouaniorum_2c_M_contig44_12959_1, E_crouaniorum_2c_M_contig1_28_1